Pathway: Proteoglycans in cancer - Phascolarctos cinereus (koala)
KEGG pathway pcw05205
Organism: Phascolarctos cinereus (koala) (Eukaryotes > Animals > Mammals > other Metatheria)
Projected from a reference pathway through KEGG orthologs, so not all of it need apply to this organism.
Class: Human Diseases > Cancer: overview

[Interactions and regulation (reference wiring, genes placed by orthology)]
- Key: -> activation, -| inhibition, => induced expression, =| repressed expression, --- binding, -+- dissociation, ..> indirect effect, -/- lost interaction, ... state change.
- HPSE/HPSE2 ... SDC1
- SDC1 -> MAPK1/MAPK3 (phosphorylation, indirect effect)
- MAPK1/MAPK3 => MMP9; PLAU; PLAUR (indirect effect)
- MMP9 -| SDC1
- ERBB2 -> GRB2
- ERBB2 --- CD44
- CD44 -> VAV1/VAV2/VAV3
- CD44 --- Hyaluronic acid
- VAV1/VAV2/VAV3 -> RAC1
- GRB2 -> HRAS group (HRAS, KRAS, NRAS, RRAS, RRAS2, MRAS, 110202309 [NRAS], 110203410 [NRAS], 110203411 [NRAS]) (indirect effect)
- HRAS group -> BRAF/RAF1/ARAF
- BRAF/RAF1/ARAF -> MAP2K1/MAP2K2 (phosphorylation)
- MAP2K1/MAP2K2 -> MAPK1/MAPK3 (phosphorylation)
- SRC -> CTTN/HCLS1 (phosphorylation)
- COL1A1/COL1A2 -> ITGA2/ITGB1
- VTN -> ITGAV/ITGB3
- VTN --- Heparan sulfate
- Heparan sulfate --- ITGA2/ITGB1
- SDC1 -> ITGAV/ITGB3
- CD44 --- CDC42; IQGAP1
- IQGAP1 -> MAPK1/MAPK3
- MAPK1/MAPK3 phosphorylates ELK1 and ESR1
- ESR1 => CCND1
- ELK1 => CCND1
- CDC42 -> PAK1
- PAK1 --- FLNA; TIAM1
- TIAM1 -> RAC1
- RAC1 ..> PAK1
- the complex of CDC42 + IQGAP1 --- ACTG1 group (ACTG1, ACTB, 110205635 [ACTB_G1], 110214034 [ACTB_G1])
- FN1 --- Heparan sulfate
- FN1 -> ITGAV/ITGB5
- Binding domain for HGF in heparin/heparan sulfate --- HGF
- HGF -> MET
- MET -> GAB1; GRB2
- BRAF/RAF1/ARAF -> MAPK1/MAPK3 (phosphorylation, indirect effect)
- GAB1 -> PIK3CD group (PIK3CD, PIK3CA, PIK3CB, PIK3R3, PIK3R1, PIK3R2)
- PIK3CD group -> AKT2/AKT1/AKT3 (phosphorylation, indirect effect)
- CD44 -> TIAM1; ARHGEF1; ARHGEF12
- ARHGEF12 -> RHOA/110209670 [RHOA]
- RHOA/110209670 [RHOA] -> PLCE1
- PLCE1 ..> ITPR1/ITPR2/ITPR3
- ITPR1/ITPR2/ITPR3 -> CAMK2A group (CAMK2A, CAMK2B, CAMK2D, CAMK2G) (indirect effect)
- CAMK2A group phosphorylates FLNA
- ARHGEF1 --- RHOA/110209670 [RHOA]
- RHOA/110209670 [RHOA] --- ROCK1/ROCK2
- ROCK1/ROCK2 ..> ANK1/ANK2/ANK3
- ROCK1/ROCK2 -> GAB1; SLC9A1; PPP1CA group (PPP1CA, PPP1CC, PPP1CB, PPP1R12A, PPP1R12B, PPP1R12C) (phosphorylation)
- ANK1/ANK2/ANK3 --- TIAM1
- FN1 -> ITGA5/ITGB1; SDC2
- SDC2 -> EZR; RDX; MSN
- EZR -> ACTG1 group
- MSN -> ACTG1 group
- RDX -> ACTG1 group
- SDC1 -> WNT1
- WNT1 -> FZD2 group (FZD2, FZD3, FZD4, FZD8, FZD5, FZD6, FZD7, FZD1, FZD10, FZD9)
- FZD2 group -> CTNNB1 (indirect effect)
- CD44 --- ANK1/ANK2/ANK3
- ANK1/ANK2/ANK3 -> ITPR1/ITPR2/ITPR3
- CD44 --- NANOG; TWIST2/TWIST1
- NANOG --- the complex of DDX5 + DROSHA; STAT3
- FN1 --- Binding domain for FGF2 in heparin/heparan sulfate
- FN1 -> SDC4
- Binding domain for FGF2 in heparin/heparan sulfate --- FGF2
- FGF2 -> FGFR1
- FGFR1 -> FRS2; PLCG1/PLCG2
- PLCG1/PLCG2 -> PRKCA/PRKCB/PRKCG (indirect effect)
- FRS2 -> the complex of GRB2 + PTPN11/110201173 [PTPN11] (indirect effect)
- the complex of GRB2 + PTPN11/110201173 [PTPN11] -> SOS1/SOS2
- SOS1/SOS2 -> HRAS group
- HRAS group -> MAPK1/MAPK3 (phosphorylation, indirect effect)
- ITGA5/ITGB1 -> SRC
- SRC -> PTK2
- SDC4 -> PRKCA; NUDT16L1; PXN; PTK2
- the complex of EGFR + CAV1/CAV2/CAV3 ..> CD63
- Binding domain for FGF2 in heparin/heparan sulfate --- HBEGF
- FGFR1 -> MAPK1/MAPK3 (phosphorylation, indirect effect)
- HBEGF -> EGFR
- EGFR -> MAPK1/MAPK3 (phosphorylation, indirect effect)
- GPC1 -> HBEGF; FGF2
- DCN --- IGF1; EGFR; the complex of TLR2 + TLR4; ERBB2/ERBB4/LOC110210914; MET
- DCN -| TGFB1
- IGF1 --- IGF1R
- IGF1R -> PIK3CD group (phosphorylation)
- PIK3CD group -> PDPK1 (indirect effect)
- AKT2/AKT1/AKT3 -> MTOR (indirect effect)
- MTOR -> RPS6KB2/RPS6KB1 (phosphorylation)
- RPS6KB2/RPS6KB1 -> the complex of EIF4B + RPS6
- PDPK1 -> RPS6KB2/RPS6KB1 (indirect effect)
- EGFR -> CASP3; MAPK1/MAPK3 (indirect effect)
- MAPK1/MAPK3 => CDKN1A (indirect effect)
- ERBB2/ERBB4/LOC110210914 -| CTNNB1; MYC; HIF1A (indirect effect)
- MYC => TFAP4
- TFAP4 -| CDKN1A
- CTNNB1 => VEGFA
- HIF1A => VEGFA
- the complex of TLR2 + TLR4 => PDCD4; TNF; IL12B (indirect effect)
- MET --- CBL
- CBL -| MYC; CTNNB1; HIF1A (indirect effect)
- CBL => TIMP3; THBS1 (indirect effect)
- THBS1 -| MMP2; MMP9
- MMP2 -| VEGFA
- VEGFA -| KDR
- MMP9 -| VEGFA
- TIMP3 -| MMP2; MMP9
- Heparan sulfate --- WNT1 group (WNT1, WNT2, WNT2B, WNT3, WNT3A, WNT4, WNT5A, WNT5B, WNT6, WNT7B, WNT7A, WNT8B, WNT8A, WNT9B, WNT9A, WNT10B, WNT10A, WNT11, WNT16)
- WNT1 group -> FZD2 group
- GPC3 -> IGF2; WNT1 group
- IGF2 -> IGF1R
- IGF1R -> MAPK1/MAPK3 (phosphorylation, indirect effect)
- SHH/IHH --- Heparan sulfate
- SHH/IHH -> GPC3
- SHH/IHH -+- PTCH1
- PTCH1 --- SMO
- LUM -> FASLG
- LUM -| MDM2; TGFB2
- FASLG -> FAS
- TGFB2 -> SMAD2 (phosphorylation, indirect effect)
- MDM2 -| TP53
- HSPG2 -> ITGA2/ITGB1; VEGFA
- HSPG2 ... HSPG2
- ITGA2/ITGB1 -> PTPN6; PRKACB/PRKACA/110199822 [PKA]
- PTPN6 -| KDR (dephosphorylation)
- PRKACB/PRKACA/110199822 [PKA] -> PTK2 (phosphorylation)
- PTK2 -> MAPK11 group (MAPK11, MAPK12, MAPK13, MAPK14)
- MAPK11 group -> HSPB2 (phosphorylation)
- VEGFA -> KDR
- Heparan sulfate --- VEGFA

[Genes]
- WNT2 (110200646): wingless-type MMTV integration site family, member 2 [K00182]
- WNT2B (110218849): wingless-type MMTV integration site family, member 2 [K00182]
- WNT3 (110215655): wingless-type MMTV integration site family, member 3 [K00312]
- WNT3A (110217050): wingless-type MMTV integration site family, member 3 [K00312]
- WNT4 (110206034): wingless-type MMTV integration site family, member 4 [K00408]
- WNT5A (110197037): wingless-type MMTV integration site family, member 5 [K00444]
- WNT5B (110218688): wingless-type MMTV integration site family, member 5 [K00444]
- WNT6 (110219493): wingless-type MMTV integration site family, member 6 [K00445]
- WNT7B (110201658): wingless-type MMTV integration site family, member 7 [K00572]
- WNT7A (110204974): wingless-type MMTV integration site family, member 7 [K00572]
- WNT8B (110213976): wingless-type MMTV integration site family, member 8 [K00714]
- WNT8A (110220834): wingless-type MMTV integration site family, member 8 [K00714]
- PIK3CD (110199476): phosphatidylinositol 4,5-bisphosphate 3-kinase catalytic subunit delta isoform [K00922; EC 2.7.1.153]
- PIK3CA (110204454): phosphatidylinositol 4,5-bisphosphate 3-kinase catalytic subunit alpha isoform [K00922; EC 2.7.1.153]
- PIK3CB (110208219): phosphatidylinositol 4,5-bisphosphate 3-kinase catalytic subunit beta isoform isoform X1 [K00922; EC 2.7.1.153]
- WNT9B (110215901): wingless-type MMTV integration site family, member 9 [K01064]
- WNT9A (110217115): wingless-type MMTV integration site family, member 9 [K01064]
- PLCG1 (110216705): 1-phosphatidylinositol 4,5-bisphosphate phosphodiesterase gamma-1 isoform X1 [K01116; EC 3.1.4.11]
- PLAU (110221495): urokinase-type plasminogen activator [K01348; EC 3.4.21.73]
- WNT10B (110194132): wingless-type MMTV integration site family, member 10 [K01357]
- WNT10A (110219504): wingless-type MMTV integration site family, member 10 [K01357]
- LOC110197638 (110197638): cathepsin L1-like [K01365; EC 3.4.22.15]
- LOC110197639 (110197639): cathepsin L1-like [K01365; EC 3.4.22.15]
- LOC110197641 (110197641): LOW QUALITY PROTEIN: cathepsin L1-like [K01365; EC 3.4.22.15]
- LOC110204472 (110204472): LOW QUALITY PROTEIN: cathepsin L1-like [K01365; EC 3.4.22.15]
- LOC110207327 (110207327): cathepsin L1-like [K01365; EC 3.4.22.15]
- WNT11 (110210555): wingless-type MMTV integration site family, member 11 [K01384]
- MMP2 (110207503): 72 kDa type IV collagenase [K01398; EC 3.4.24.24]
- MMP9 (110193756): matrix metalloproteinase-9 [K01403; EC 3.4.24.35]
- WNT16 (110194197): LOW QUALITY PROTEIN: protein Wnt-16 [K01558]
- CTNNB1 (110209121): LOW QUALITY PROTEIN: catenin beta-1 [K02105]
- CASP3 (110222594): caspase-3 [K02187; EC 3.4.22.56]
- FZD2 (110215876): frizzled-2 [K02235]
- FZD3 (110209939): frizzled-3 [K02329]
- FZD4 (110213396): LOW QUALITY PROTEIN: frizzled-4 [K02354]
- FZD8 (110211232): LOW QUALITY PROTEIN: frizzled-8 [K02375]
- FZD5 (110223273): frizzled-5 [K02375]
- FZD6 (110196460): LOW QUALITY PROTEIN: frizzled-6 [K02376]
- FZD7 (110196982): frizzled-7 isoform X1 [K02432]
- FZD1 (110209166): frizzled-1 [K02432]
- PIK3R3 (110209293): phosphatidylinositol 3-kinase regulatory subunit gamma [K02649]
- PIK3R1 (110216530): phosphatidylinositol 3-kinase regulatory subunit alpha isoform X1 [K02649]
- PIK3R2 (110223395): phosphatidylinositol 3-kinase regulatory subunit beta [K02649]
- PRKCA (110218307): protein kinase C alpha type [K02677; EC 2.7.11.13]
- HRAS (110202954): GTPase HRas isoform X1 [K02833]
- FZD10 (110220365): frizzled-10 [K02842]
- FZD9 (110221341): frizzled-9 [K02842]
- RPS6 (110194823): 40S ribosomal protein S6 [K02991]
- SOS1 (110201388): LOW QUALITY PROTEIN: son of sevenless homolog 1 [K03099]
- SOS2 (110211774): son of sevenless homolog 2 [K03099]
- TNF (110199397): tumor necrosis factor [K03156]
- WNT1 (110194136): wingless-type MMTV integration site family, member 1 [K03209]
- EIF4B (110193996): eukaryotic translation initiation factor 4B isoform X1 [K03258]
- DROSHA (110214753): ribonuclease 3 isoform X1 [K03685; EC 3.1.26.3]
- PLAUR (110220118): urokinase plasminogen activator surface receptor isoform X1 [K03985]
- 110199822: cAMP-dependent protein kinase catalytic subunit alpha [K04345; EC 2.7.11.11]
- PRKACB (110209926): cAMP-dependent protein kinase catalytic subunit beta [K04345; EC 2.7.11.11]
- PRKACA (110214178): cAMP-dependent protein kinase catalytic subunit alpha isoform X1 [K04345; EC 2.7.11.11]
- EGFR (110204990): epidermal growth factor receptor isoform X1 [K04361; EC 2.7.10.1]
- FGFR1 (110207578): fibroblast growth factor receptor 1 isoform X1 [K04362; EC 2.7.10.1]
- GRB2 (110219266): growth factor receptor-bound protein 2 [K04364]
- BRAF (110216339): serine/threonine-protein kinase B-raf isoform X1 [K04365; EC 2.7.11.1]
- RAF1 (110204892): RAF proto-oncogene serine/threonine-protein kinase isoform X1 [K04366; EC 2.7.11.1]
- MAP2K1 (110205943): dual specificity mitogen-activated protein kinase kinase 1 [K04368; EC 2.7.12.2]
- MAP2K2 (110197417): dual specificity mitogen-activated protein kinase kinase 2 [K04369; EC 2.7.12.2]
- MAPK1 (110215167): LOW QUALITY PROTEIN: mitogen-activated protein kinase 1 [K04371; EC 2.7.11.24]
- MAPK3 (110221918): mitogen-activated protein kinase 3 [K04371; EC 2.7.11.24]
- ELK1 (110201031): ETS domain-containing protein Elk-1 isoform X1 [K04375]
- MYC (110216083): myc proto-oncogene protein [K04377]
- FASLG (110197002): tumor necrosis factor ligand superfamily member 6 [K04389]
- FAS (110198951): tumor necrosis factor receptor superfamily member 6 [K04390]
- RAC1 (110193513): ras-related C3 botulinum toxin substrate 1 isoform X1 [K04392]
- CDC42 (110206033): cell division control protein 42 homolog isoform X1 [K04393]
- PAK1 (110210535): LOW QUALITY PROTEIN: serine/threonine-protein kinase PAK 1 [K04409; EC 2.7.11.1]
- FLNA (110200343): filamin-A isoform X1 [K04437]
- MAPK11 (110205920): LOW QUALITY PROTEIN: mitogen-activated protein kinase 11 [K04441; EC 2.7.11.24]
- MAPK12 (110205921): mitogen-activated protein kinase 12 isoform X1 [K04441; EC 2.7.11.24]
- MAPK13 (110217326): mitogen-activated protein kinase 13 [K04441; EC 2.7.11.24]
- MAPK14 (110217327): mitogen-activated protein kinase 14 isoform X1 [K04441; EC 2.7.11.24]
- TP53 (110194271): cellular tumor antigen p53 [K04451]
- AKT2 (110202713): RAC-beta serine/threonine-protein kinase [K04456; EC 2.7.11.1]
- AKT1 (110203042): LOW QUALITY PROTEIN: RAC-alpha serine/threonine-protein kinase [K04456; EC 2.7.11.1]
- AKT3 (110205475): RAC-gamma serine/threonine-protein kinase isoform X1 [K04456; EC 2.7.11.1]
- SMAD2 (110207982): mothers against decapentaplegic homolog 2 isoform X1 [K04500]
- CCND1 (110197171): G1/S-specific cyclin-D1 [K04503]
- 110209670: transforming protein RhoA-like isoform X1 [K04513]
- RHOA (110216905): transforming protein RhoA [K04513]
- ROCK1 (110197059): rho-associated protein kinase 1 isoform X1 [K04514; EC 2.7.11.39]
- CAMK2A (110192850): calcium/calmodulin-dependent protein kinase type II subunit alpha isoform X1 [K04515; EC 2.7.11.17]
- CAMK2B (110206572): calcium/calmodulin-dependent protein kinase type II subunit beta isoform X1 [K04515; EC 2.7.11.17]
- CAMK2D (110218623): calcium/calmodulin-dependent protein kinase type II subunit delta isoform X1 [K04515; EC 2.7.11.17]
- CAMK2G (110221437): calcium/calmodulin-dependent protein kinase type II subunit gamma isoform X1 [K04515; EC 2.7.11.17]
- DCN (110221736): decorin [K04660]
- RPS6KB2 (110195494): ribosomal protein S6 kinase beta-2 isoform X1 [K04688; EC 2.7.11.1]
- RPS6KB1 (110212045): ribosomal protein S6 kinase beta-1 isoform X1 [K04688; EC 2.7.11.1]
- STAT3 (110198372): signal transducer and activator of transcription 3 isoform X1 [K04692]
- CBL (110207221): E3 ubiquitin-protein ligase CBL isoform X1 [K04707; EC 2.3.2.27]
- ITPR1 (110195613): inositol 1,4,5-trisphosphate receptor type 1 isoform X1 [K04958]
- ITPR2 (110193334): inositol 1,4,5-trisphosphate receptor type 2 [K04959]
- ITPR3 (110217180): inositol 1,4,5-trisphosphate receptor type 3 [K04960]
- ERBB2 (110215729): LOW QUALITY PROTEIN: receptor tyrosine-protein kinase erbB-2 [K05083; EC 2.7.10.1]
- LOC110210914 (110210914): receptor tyrosine-protein kinase erbB-3 [K05084; EC 2.7.10.1]
- ERBB4 (110223279): LOW QUALITY PROTEIN: receptor tyrosine-protein kinase erbB-4 [K05085; EC 2.7.10.1]
- IGF1R (110192705): insulin-like growth factor 1 receptor [K05087; EC 2.7.10.1]
- KDR (110200147): LOW QUALITY PROTEIN: vascular endothelial growth factor receptor 2 [K05098; EC 2.7.10.1]
- MET (110202946): hepatocyte growth factor receptor [K05099; EC 2.7.10.1]
- IL12B (110212378): interleukin-12 subunit beta [K05425]
- VEGFA (110201281): vascular endothelial growth factor A [K05448]
- IGF1 (110205653): insulin-like growth factor I isoform X1 [K05459]
- HGF (110206952): hepatocyte growth factor isoform X1 [K05460]
- 110205635: actin, cytoplasmic 1-like [K05692]
- 110214034: LOW QUALITY PROTEIN: actin, cytoplasmic type 5-like [K05692]
- ACTG1 (110218220): actin, cytoplasmic 2 [K05692]
- ACTB (110223114): actin, cytoplasmic 1 [K05692]
- PTPN6 (110213796): tyrosine-protein phosphatase non-receptor type 6 isoform X1 [K05697; EC 3.1.3.48]
- SRC (110211455): proto-oncogene tyrosine-protein kinase Src isoform X1 [K05704; EC 2.7.10.2]
- FN1 (110219415): fibronectin isoform X1 [K05717]
- ITGB1 (110211245): integrin beta-1 isoform X1 [K05719]
- PTK2 (110194600): focal adhesion kinase 1 isoform X1 [K05725; EC 2.7.10.2]
- VAV1 (110197377): proto-oncogene vav isoform X1 [K05730]
- VAV2 (110205369): guanine nucleotide exchange factor VAV2 isoform X1 [K05730]
- VAV3 (110217767): guanine nucleotide exchange factor VAV3 [K05730]
- TIAM1 (110214866): T-lymphoma invasion and metastasis-inducing protein 1 [K05731]
- SLC9A1 (110206146): sodium/hydrogen exchanger 1 [K05742]
- PXN (110222837): paxillin isoform X1 [K05760]
- RDX (110214954): radixin [K05762]
- MSN (110194715): moesin [K05763]
- PLCG2 (110212621): 1-phosphatidylinositol 4,5-bisphosphate phosphodiesterase gamma-2 [K05859; EC 3.1.4.11]
- PLCE1 (110192723): 1-phosphatidylinositol 4,5-bisphosphate phosphodiesterase epsilon-1 isoform X1 [K05860; EC 3.1.4.11]
- CTTN (110197131): cortactin [K06106]
- HCLS1 (110208097): cortactin [K06106]
- PTCH1 (110197646): protein patched homolog 1 isoform X1 [K06225]
- SMO (110219201): smoothened homolog [K06226]
- COL1A1 (110215826): collagen alpha-1(I) chain [K06236]
- COL1A2 (110217565): collagen alpha-2(I) chain [K06236]
- VTN (110192294): vitronectin [K06251]
- HSPG2 (110206031): LOW QUALITY PROTEIN: basement membrane-specific heparan sulfate proteoglycan core protein [K06255]
- CD44 (110192604): CD44 antigen isoform X1 [K06256]
- SDC1 (110194875): syndecan-1 isoform X1 [K06257]
- PPP1CA (110195486): serine/threonine-protein phosphatase PP1-alpha catalytic subunit [K06269; EC 3.1.3.16]
- PPP1CC (110196829): serine/threonine-protein phosphatase PP1-gamma catalytic subunit [K06269; EC 3.1.3.16]
- PPP1CB (110206445): serine/threonine-protein phosphatase PP1-beta catalytic subunit [K06269; EC 3.1.3.16]
- PPP1R12A (110213174): protein phosphatase 1 regulatory subunit 12A isoform X1 [K06270]
- PDPK1 (110221981): 3-phosphoinositide-dependent protein kinase 1 isoform X1 [K06276; EC 2.7.11.1]
- CAV1 (110202945): caveolin-1 isoform X1 [K06278]
- ITGA2 (110215432): integrin alpha-2 isoform X1 [K06481]
- ITGA5 (110194038): integrin alpha-5 [K06484]
- ITGAV (110201716): integrin alpha-V [K06487]
- ITGB3 (110215904): integrin beta-3 [K06493]
- CD63 (110210898): CD63 antigen [K06497]
- ITGB5 (110208137): integrin beta-5 [K06588]
- CDKN1A (110217257): cyclin-dependent kinase inhibitor 1 isoform X1 [K06625]
- MDM2 (110211045): LOW QUALITY PROTEIN: E3 ubiquitin-protein ligase Mdm2 [K06643; EC 2.3.2.27]
- MTOR (110199207): LOW QUALITY PROTEIN: serine/threonine-protein kinase mTOR [K07203; EC 2.7.11.1]
- 110201173: tyrosine-protein phosphatase non-receptor type 11-like isoform X1 [K07293; EC 3.1.3.48]
- PTPN11 (110203391): tyrosine-protein phosphatase non-receptor type 11 isoform X1 [K07293; EC 3.1.3.48]
- ARHGEF12 (110207237): Rho guanine nucleotide exchange factor 12 [K07532]
- KRAS (110193352): GTPase KRas isoform X1 [K07827]
- 110202309: GTPase HRas-like [K07828]
- 110203410: GTPase NRas-like [K07828]
- 110203411: GTPase HRas-like [K07828]
- NRAS (110219182): GTPase NRas [K07828]
- RRAS (110219916): LOW QUALITY PROTEIN: ras-related protein R-Ras [K07829]
- RRAS2 (110221061): ras-related protein R-Ras2 isoform X1 [K07830]
- MRAS (110208214): ras-related protein M-Ras [K07831]
- HPSE (110209762): heparanase [K07964; EC 3.2.1.166]
- HPSE2 (110215367): inactive heparanase-2 isoform X1 [K07965; EC 3.2.1.-]
- EZR (110208595): LOW QUALITY PROTEIN: ezrin [K08007]
- GPC1 (110221191): glypican 1 [K08107]
- GPC3 (110196543): glypican 3 [K08109]
- LUM (110221790): lumican [K08122]
- HIF1A (110208444): hypoxia-inducible factor 1-alpha [K08268]
- HBEGF (110220941): heparin-binding EGF-like growth factor [K08523]
- ESR1 (110208556): LOW QUALITY PROTEIN: estrogen receptor [K08550]
- ARAF (110201017): LOW QUALITY PROTEIN: serine/threonine-protein kinase A-Raf [K08845; EC 2.7.11.1]
- TWIST2 (110198882): twist-related protein 2 [K09069]
- TWIST1 (110217594): twist-related protein 1 [K09069]
- TFAP4 (110214579): transcription factor AP-4 isoform X1 [K09108]
- ANK2 (110218591): ankyrin-2 [K09255]
- ANK3 (110216377): ankyrin-3 [K09259]
- HOXD10 (110211594): homeobox protein Hox-D10 [K09295]
- HSPB2 (110210683): heat shock protein beta-2 [K09543]
- GAB1 (110210776): GRB2-associated-binding protein 1 [K09593]
- TLR2 (110213633): toll-like receptor 2 isoform X1 [K10159]
- TLR4 (110211357): toll-like receptor 4 [K10160]
- NANOG (110213716): homeobox protein NANOG [K10164]
- ANK1 (110196374): ankyrin-1 [K10380]
- SHH (110223909): sonic hedgehog protein [K11988]
- IHH (110219461): indian hedgehog protein [K11989]
- PPP1R12B (110219617): protein phosphatase 1 regulatory subunit 12B isoform X1 [K12329]
- ARHGEF1 (110219909): Rho guanine nucleotide exchange factor 1 [K12330]
- FRS2 (110211054): fibroblast growth factor receptor substrate 2 [K12461]
- DDX5 (110218199): probable ATP-dependent RNA helicase DDX5 [K12823; EC 5.6.2.7]
- CAV2 (110202942): caveolin-2 [K12958]
- CAV3 (110199079): caveolin-3 [K12959]
- TGFB1 (110202366): transforming growth factor beta-1 [K13375]
- TGFB2 (110205565): LOW QUALITY PROTEIN: transforming growth factor beta-2 [K13376]
- IGF2 (110197133): insulin-like growth factor II isoform X1 [K13769]
- SDC2 (110195927): syndecan-2 isoform X1 [K16336]
- SDC4 (110206584): syndecan-4 [K16338]
- IQGAP1 (110214079): ras GTPase-activating-like protein IQGAP1 [K16848]
- THBS1 (110202873): thrombospondin-1 [K16857]
- PDCD4 (110209500): programmed cell death protein 4 [K16865]
- TIMP3 (110205703): metalloproteinase inhibitor 3 [K16866]
- NUDT16L1 (110202466): NUDT16-like protein 1 [K16867]
- ROCK2 (110207655): rho-associated protein kinase 2 isoform X1 [K17388; EC 2.7.11.39]
- PPP1R12C (110219818): protein phosphatase 1 regulatory subunit 12C isoform X1 [K17457]
- FGF2 (110222958): fibroblast growth factor 2 [K18497]
- PRKCB (110214622): protein kinase C beta type isoform X1 [K19662; EC 2.7.11.13]
- PRKCG (110220182): LOW QUALITY PROTEIN: protein kinase C gamma type [K19663; EC 2.7.11.13]
